Sulfur metabolism in Acinetobacter bohemicus ANC 3994
Subsystem of EMBL GEMs Acinetobacter bohemicus ANC 3994, a genome-scale metabolic model of Acinetobacter bohemicus ANC 3994. It holds 6 reactions and 5 genes.
The model file names no subsystems; reactions are grouped by the subsystem or pathway that their identifiers have in BiGG, VMH, KEGG or MetaCyc, so a group may be only a fragment of its pathway.

1. Adenosine 5'-phosphosulfate reductase; (APSR), EC 1.8.4.10
   Adenosine 5'-phosphosulfate + Reduced thioredoxin => AMP + 2 H+ + Sulfite + Oxidized thioredoxin  (cytosol)
   Genes: WP_004648083.1

2. Sulfite reductase (NADPH2) (SULRi), EC 1.8.1.2
   5 H+ + 3 NADPH + Sulfite => 3 H2O + Hydrogen sulfide + 3 NADP+  (cytosol)
   Genes: WP_004647960.1 and WP_004648153.1

3. FMNH2 dependent monooxygenase (FDMOtau)
   Reduced FMN + O2 + Taurine => Aminoacetaldehyde + FMN + H+ + H2O + Sulfite  (cytosol)
   Genes: WP_004650862.1

4. Aminoacetaldehyde oxidation (ALDD31)
   Aminoacetaldehyde + H2O + NAD+ => Glycine + 2 H+ + NADH  (cytosol)
   Genes: exaC [WP_004651647_1]

5. Metanesulfonate reductase  NADPH2 (MSULR), EC 1.8.2.2
   3 H2O + 3 NADP+ + Methanethiol <=> 4 H+ + Methanesulfonate + 3 NADPH  (cytosol)

6. Sulfite reductase (cytochrome) periplasmic (SULRpp)
   8 H+ + Sulfite + 6 Periplasmic cytochromes c type - reduced => 3 H2O + Hydrogen sulfide + 6 Periplasmic cytochromes c type oxidized  (periplasm)